Coenzyme F0 biosynthesis in Kribbella italica

Class: Cofactor biosynthesis. Proteins placed by automatic annotation (unreviewed entries).

Member: 5-amino-6-(D-ribitylamino)uracil--L-tyrosine 4-hydroxyphenyl transferase (EC 2.5.1.147); 7,8-didemethyl-8-hydroxy-5-deazariboflavin synthase (EC 4.3.1.32). Genes: HDA39_005334 (A0A7W9JBB3)
  5-amino-6-(D-ribitylamino)uracil + L-tyrosine + S-adenosyl-L-methionine = 5-amino-5-(4-hydroxybenzyl)-6-(D-ribitylimino)-5,6-dihydrouracil + 2-iminoacetate + 5'-deoxyadenosine + L-methionine + H(+) [RHEA:55200]
  5-amino-5-(4-hydroxybenzyl)-6-(D-ribitylimino)-5,6-dihydrouracil + S-adenosyl-L-methionine = 7,8-didemethyl-8-hydroxy-5-deazariboflavin + 5'-deoxyadenosine + L-methionine + NH4(+) + H(+) [RHEA:55204]
